Organism: Roseivirga misakiensis. Proteins placed by automatic annotation (unreviewed entries).

Sub-pathway: IMP from hypoxanthine
Step 1 of 1: hypoxanthine phosphoribosyltransferase (EC 2.4.2.8). Genes: BFP71_02760 (A0A1E5T5M3)
  GMP + diphosphate = guanine + 5-phospho-alpha-D-ribose 1-diphosphate [RHEA:25424]
  IMP + diphosphate = hypoxanthine + 5-phospho-alpha-D-ribose 1-diphosphate [RHEA:17973]

Pathway: IMP biosynthesis via salvage pathway (purine metabolism) in Roseivirga misakiensis.
